Protein pupylation in Streptomyces thermolilacinus SPC6

Class: Protein modification. Proteins placed by automatic annotation (unreviewed entries).

Other members. Genes: pafA (J116_023435, A0A1D3DXB0)
